Organism: Arabidopsis thaliana
Source: MapMan bin assignment (MapMan store resource 532)

Genes assigned to this bin (1):
- APG9 (autophagy 9 (APG9))

MapMan bin: Protein homeostasis > autophagy > phagophore expansion > membrane shuttling > ATG9-2-18 membrane-recruiting complex > component ATG9
Identifier: 19.3.3.5.1.1
Parent bin: Protein homeostasis > autophagy > phagophore expansion > membrane shuttling > ATG9-2-18 membrane-recruiting complex
